One subsystem of 2126739.4 (emmamglass/ProbioticsAndWomensHealth), a genome-scale metabolic model of Faecalibacillus faecis: 12 reactions and 4 genes.
The model file names no subsystems; reactions are grouped by the subsystem or pathway that their identifiers have in BiGG, VMH, KEGG or MetaCyc, so a group may be only a fragment of its pathway.
The model names genes by KEGG entries, such as coo:CCU_05400. These are probably homologs, not this organism's own genes.

reaction | equation | compartment | EC | gene rule | PMID
Valine Transaminase | L-Valine + 2-Oxoglutarate ⇌ 3-Methyl-2-oxobutanoate + L-Glutamate | cytosol | 2.6.1.42, 2.6.1.6 | coo:CCU_05400 | -
Isoleucine Transaminase | L-Isoleucine + 2-Oxoglutarate ⇌ 3MOP + L-Glutamate | cytosol | 2.6.1.42 | coo:CCU_05400 | -
BRANCHED-CHAINAMINOTRANSFERLEU-RXN | L-Leucine + 2-Oxoglutarate ⇌ 4MOP + L-Glutamate | cytosol | 2.6.1.42, 2.6.1.6, 2.6.1.67 | coo:CCU_05400 | -
3-methyl-2-oxobutanoate dehydrogenase, 4-Methyl-2-oxopentanoate transforming | TPP + H+ + 4MOP ⇌ 3-Methyl-1-hydroxybutyl-TPP + CO2 | cytosol | 1.2.4.4 | vbs:EGM51_15505 | -
3-methyl-2-oxobutanoate dehydrogenase, 3-Methyl-2-oxopentanoate transforming | TPP + H+ + 3MOP ⇌ 2-Methyl-1-hydroxybutyl-TPP + CO2 | cytosol | 1.2.4.4 | vbs:EGM51_15505 | -
3-methyl-2-oxobutanoate dehydrogenase | TPP + H+ + 3-Methyl-2-oxobutanoate ⇌ CO2 + 2-Methyl-1-hydroxypropyl-TPP | cytosol | 1.2.4.4 | vbs:EGM51_15505 | -
3-methyl-2-oxobutanoate dehydrogenase, 2-Methyl-1-hydroxypropyl-ThPP transforming | 2-Methyl-1-hydroxypropyl-TPP + Lipoamide ⇌ TPP + S-(2-Methylpropionyl)-dihydrolipoamide | cytosol | 1.2.4.4 | vbs:EGM51_15505 | -
(S)-3-Hydroxyisobutyryl-CoA hydro-lyase | Methacrylyl-CoA + H2O ⇌ (S)-3-Hydroxyisobutyryl-CoA | cytosol | 4.2.1.17 | dex:HWD60_13890 | -
Enoyl-Coa Hydratase, 3-Hydroxyisovaleryl-Coa Forming | Dimethylacryloyl-CoA + H2O ⇌ 3-Hydroxyisovaleryl-CoA | cytosol | 4.2.1.17 | dex:HWD60_13890 | -
Unsaturated Acyl-Coa Hydratase | 2-methyl-3-hydroxy-butyryl-CoA ⇌ Tiglyl-CoA + H2O | cytosol | 4.2.1.17 | dex:HWD60_13890 | -
(2S,3S)-3-hydroxy-2-methylbutanoyl-CoA:NAD+ oxidoreductase | NAD + 2-methyl-3-hydroxy-butyryl-CoA ⇌ 2-Methylacetoacetyl-CoA + NADH + H+ | cytosol | 1.1.1.178, 1.1.1.35 | eel:EUBELI_01653 | -
3-Hydroxy-2-methylpropanoate:NAD+ oxidoreductase | (2R)-3-hydroxy-2-methylpropanoate + NAD ⇌ (2S)-2-methyl-3-oxopropanoate + NADH + H+ | cytosol | 1.1.1.31, 1.1.1.35 | eel:EUBELI_01653 | -

Subsystem: Valine, leucine and isoleucine degradation